Lipid metabolism > glycerolipid biosynthesis > phosphatidylethanolamine > mitochondrial phosphatidylserine decarboxylation pathway > membrane juxtaposition-dependent route > MICOS complex > component DGS1
Helianthus annuus, MapMan bin assignment (PLAZA 5.0)

Identifier: 5.2.4.3.2.1.3
Parent bin: Lipid metabolism > glycerolipid biosynthesis > phosphatidylethanolamine > mitochondrial phosphatidylserine decarboxylation pathway > membrane juxtaposition-dependent route > MICOS complex

Genes assigned to this bin (1):
- HanXRQChr05g0144311
